Organism: Pseudocnuella soli 17J28-1, genome GCF_004347775.1 (Bacteroidota); 9 of 10 orthologous groups of one pathway present.

- PyrB, Asparta (COG0540; Hte carbamoyltransferase, catalytic subunit): EPD17_RS15140 (WP_132055457.1, 309 aa)
- AllB, Dihydroorotase (COG0044; EC 3.5.2.3): EPD17_RS07135 (WP_132052967.1, 446 aa), EPD17_RS13020 (WP_132054833.1, 423 aa)
- PyrD, Dihydroorotate dehydrogenase (COG0167; EC 1.3.5.2): EPD17_RS07090 (WP_132052952.1, 355 aa)
- PyrE, Orotate phosphoribosyltransferase (COG0461; EC 2.4.2.10): EPD17_RS15125 (WP_114236161.1, 211 aa)
- PyrF, Orotidine-5'-phosphate decarboxylase (COG0284; EC 4.1.1.23): EPD17_RS12415 (WP_132054645.1, 268 aa)
- Adk, Adenylate kinase (COG0563; EC 2.7.4.3): EPD17_RS03055 (WP_114234701.1, 195 aa)
- PyrH, Uridylate kinase (COG0528; EC 2.7.4.22): EPD17_RS01475 (WP_114235543.1, 237 aa)
- Ndk, Nucleoside diphosphate kinase (COG0105; EC 2.7.4.6): EPD17_RS13405 (WP_132054958.1, 138 aa)
- PyrG, CTP synthase (UTP-ammonia lyase) (COG0504; EC 6.3.4.2): EPD17_RS07950 (WP_132053259.1, 547 aa)
Not found in this genome: PyrC (COG0418)

Pathway or system: Pyrimidine biosynthesis.
